Lipid metabolism > fatty acid metabolism > fatty acid desaturation > electron supply > cytochrome electron shuttle hemoprotein (Cyt-b5)
Spirodela polyrhiza, MapMan bin assignment (MapMan store resource 545)

Identifier: 5.1.7.1.2
Parent bin: Lipid metabolism > fatty acid metabolism > fatty acid desaturation > electron supply

Genes assigned to this bin (5):
spipo13g0037300, spipo16g0009800, spipo24g0011200, spipo7g0055500, spipo7g0060800
